Carbohydrate-active enzymes of one genome, by CAZy family (locus or protein name [GenBank protein]).
Glycoside Hydrolases (GH) in 3 proteins; GlycosylTransferases (GT) in 22 proteins; Carbohydrate Esterases (CE) in 1 proteins; Carbohydrate-Binding Modules (CBM) in 1 proteins

GH23 (1): BXP11_04065 [AVH04653.1]
GH23+CBM50 (1): BXP11_07865 [AVH05313.1]
GH33 (1): BXP11_03735 [AVH04591.1]
GT2 (1): BXP11_07020 [AVH05175.1]
GT4 (1): BXP11_02260 [AVH04352.1]
GT8 (4): BXP11_06730 [AVH05121.1]; BXP11_06495 [AVH05078.1]; BXP11_07505 [AVH05255.1]; BXP11_01890 [AVH04289.1]
GT9 (4): BXP11_05280 [AVH04862.1]; BXP11_06140 (WaaC) [AVH05018.1]; BXP11_00925 [AVH04119.1]; BXP11_01435 (WaaF) [AVH04206.1]
GT11 (1): BXP11_07060 [AVH05183.1]
GT19 (1): BXP11_05165 [AVH04844.1]
GT25 (4): BXP11_04860 [AVH04789.1]; BXP11_03930 [AVH04626.1]; BXP11_03935 [AVH04627.1]; BXP11_04970 [AVH04807.1]
GT28 (1): BXP11_01625 (MurG) [AVH04241.1]
GT30 (1): BXP11_02830 [AVH04438.1]
GT51 (1): BXP11_03825 [AVH04607.1]
GT119 (2): BXP11_04540 [AVH05399.1]; BXP11_07925 [AVH05325.1]
GT121 (1): BXP11_05520 [AVH04904.1]
CE11 (1): BXP11_05585 [AVH04916.1]

This is Helicobacter pylori 7.13_D2a.